A KEGG organism pathway
Organism: Streptomyces cyanogenus (Prokaryotes > Bacteria > Actinomycetota > Streptomyces)
Projected from a reference pathway through KEGG orthologs, so not all of it need apply to this organism.

[Reactions]
  Demethylphosphinothricin => N-Acetyldemethylphosphinothricin. Demethylphosphinothricin + Acetyl-CoA <=> N-Acetyldemethylphosphinothricin + CoA (R08871, EC 2.3.1.183). Catalysed by phosphinothricin acetyltransferase: pat1 (S1361_17220).
  L-Phosphinothricin => N-Acetylphosphinothricin. Acetyl-CoA + L-Phosphinothricin <=> CoA + N-Acetylphosphinothricin (R08938, EC 2.3.1.183). Catalysed by phosphinothricin acetyltransferase: pat1.

Name of this pathway: Phosphonate and phosphinate metabolism - Streptomyces cyanogenus
KEGG pathway scyg00440
Class: Metabolism > Metabolism of other amino acids
